Organism: Canis familiaris

Inferred computationally, by protein orthology, from the curated human pathway; names of forms and residue numbers follow that pathway's proteins.

Steps, following the curated links (steps without a link are placed after those that make their inputs):

(1) Oxysterol binds to the ABCA1 gene:NR1H2,3:RXR:NCOR:GPS2:TBL1:HDAC3 complex
Equation: ABCA1gene:NR1H2,3:RXR:NCOR:GPS2:TBL1:HDAC3 + LXR ligand → ABCA1gene:NR1H2,3:RXR:NR1H2,3 ligands:NCOR:GPS2:TBL1:HDAC3
Takes place in: nucleoplasm
Where:
  ABCA1gene:NR1H2,3:RXR:NCOR:GPS2:TBL1:HDAC3 = complex of Ghost homologue of ABCA1 gene, NCOR:GPS2:TBL1:HDAC3, LXR:RXR
  NCOR:GPS2:TBL1:HDAC3 = complex of GPS2, HDAC3, NCOR1, NCOR2, TBL1
  NCOR1, NCOR2 = any of NCOR1, NCOR2
  TBL1 = any of TBL1X, TBL1XR1
  LXR:RXR = any of NR1H2:RXRA, NR1H3:RXRB, NR1H3:RXRA
  NR1H2:RXRA = complex of RXRA, NR1H2
  NR1H3:RXRB = complex of RXRB, NR1H3-1
  NR1H3:RXRA = complex of RXRA, NR1H3-1
  LXR ligand = any of 24(S),25-EC, 22R-hydroxycholesterol, Cerebrosterol, 27-OH-CHOL
  24(S),25-EC = 24(S),25-epoxycholesterol
  22R-hydroxycholesterol = (22R)-22-hydroxycholesterol
  Cerebrosterol = (24S)-24-hydroxycholesterol
  27-OH-CHOL = (25R)-cholest-5-ene-3beta,26-diol
  ABCA1gene:NR1H2,3:RXR:NR1H2,3 ligands:NCOR:GPS2:TBL1:HDAC3 = complex of Ghost homologue of ABCA1 gene, LXR ligand, NCOR:GPS2:TBL1:HDAC3, LXR:RXR
References, PMID: 17604270, 9199332, 19481530, 10858438, 11931768, 23686114, 12897148, 10968783, 20388921, 19395734, 10431238, 23313547
Next: step 2

(2) Co-repressor complex dissociates from the transcription unit of the ABCA1 gene
Equation: ABCA1gene:NR1H2,3:RXR:NR1H2,3 ligands:NCOR:GPS2:TBL1:HDAC3 → ABCA1gene:NR1H2,3:RXR:NR1H2,3 ligands + NCOR:GPS2:TBL1:HDAC3
Takes place in: nucleoplasm
Where:
  ABCA1gene:NR1H2,3:RXR:NR1H2,3 ligands = complex of Ghost homologue of ABCA1 gene, LXR ligand, LXR:RXR
References, PMID: 19481530, 11931768, 12897148, 22541735
Next: step 3

(3) NCOA1 binds the ABCA1gene:LXR:RXR:LXR ligands complex
Equation: ABCA1gene:NR1H2,3:RXR:NR1H2,3 ligands + NCOA1 → NCOA1:NR1H2,3:RXR:NR1H2,3 ligand:ABCA1 gene
Takes place in: nucleoplasm
Where:
  NCOA1:NR1H2,3:RXR:NR1H2,3 ligand:ABCA1 gene = complex of ABCA1gene:NR1H2,3:RXR:NR1H2,3 ligands, NCOA1
References, PMID: 9199332, 19481530, 19701241, 14764426, 12805412, 11559745
Next: step 4

(4) NCOA1 recruits EP300 to the ABCA1 promoter
Equation: EP300 + NCOA1:NR1H2,3:RXR:NR1H2,3 ligand:ABCA1 gene → EP300:NCOA1:NR1H2,3:RXR:NR1H2,3 ligand:ABCA1 gene
Takes place in: nucleoplasm
Where:
  EP300:NCOA1:NR1H2,3:RXR:NR1H2,3 ligand:ABCA1 gene = complex of EP300, NCOA1:NR1H2,3:RXR:NR1H2,3 ligand:ABCA1 gene
References, PMID: 9199332, 19701241, 14764426, 12805412, 11559745

(5) NR1H2 binds ABCA1
Equation: NR1H2:RXRA [cytosol] + ABCA1 [plasma membrane] → NR1H2:RXRA:ABCA1 [plasma membrane]
Where:
  NR1H2:RXRA:ABCA1 = complex of NR1H2, RXRA, ABCA1
References, PMID: 21507939, 18782758

Genes (13): ABCA1, EP300, GPS2, HDAC3, NCOA1, NCOR1, NCOR2, NR1H2, NR1H3, RXRA, RXRB, TBL1X, TBL1XR1

Name of the pathway: LXRs regulate gene expression linked to cholesterol transport and efflux
Reactome R-CFA-9029569

Parent pathway: LXR-mediated signaling

References, PMID: 19837721, 19481530, 20736082, 8878485, 27669666, 10968783, 11149950, 22508840, 23790976, 12032151